Receptor: CEACAM6
Organism: Pan troglodytes

Ligands in cell-cell communication lists:
CEACAM1: listed by ConnectomeDB2025; inferred from the human pair; PMID 35141051
CEACAM6: listed by ConnectomeDB2025; inferred from the human pair; PMID 11590190
CEACAM8: listed by ConnectomeDB2025; inferred from the human pair; PMID 11590190